S-adenosyl-L-methionine biosynthesis in Amycolatopsis alkalitolerans

Class: Amino-acid biosynthesis. Proteins placed by automatic annotation (unreviewed entries).

Sub-pathway: S-adenosyl-L-methionine from L-methionine
Step 1 of 1: methionine adenosyltransferase (EC 2.5.1.6). Genes: metK (FG385_04245, A0A5C4M5F7)
  L-methionine + ATP + H2O = S-adenosyl-L-methionine + phosphate + diphosphate [RHEA:21080]

Not placed at a step:
Other members. Genes: FG385_33730 (A0A5C4LU80)
